L-lysine degradation via saccharopine pathway in Halalkalibacillus sediminis

Class: Amino-acid degradation. Proteins placed by automatic annotation (unreviewed entries).

Sub-pathway: glutaryl-CoA from L-lysine
Step 6 of 6: dihydrolipoyllysine-residue succinyltransferase (EC 2.3.1.61). Genes: CEY16_00260 (A0A2I0QV72)
  N(6)-[(R)-dihydrolipoyl]-L-lysyl-[protein] + succinyl-CoA = N(6)-[(R)-S(8)-succinyldihydrolipoyl]-L-lysyl-[protein] + CoA [RHEA:15213]
